# Fructose and mannose metabolism - Leptotrichia buccalis
KEGG pathway lba00051
Organism: Leptotrichia buccalis (Prokaryotes > Bacteria > Fusobacteriota > Leptotrichia)
Derived from the reference map by orthology, which does not show that the pathway is active here.
Class: Metabolism > Carbohydrate metabolism

GDP-Man biosynthesis, Fru-6P => GDP-Man (module M01000, partly present):
(1) D-Fructose 6-phosphate <=> D-Mannose 6-phosphate. D-Mannose 6-phosphate <=> D-Fructose 6-phosphate (R00772, EC 5.3.1.8). Catalysed by mannose-6-phosphate isomerase: Lebu_2134.
(2) D-Mannose 6-phosphate <=> D-Mannose 1-phosphate. Reaction R01818. No gene is listed for this step.
(3) D-Mannose 1-phosphate => GDP-mannose. GTP + D-Mannose 1-phosphate <=> Diphosphate + GDP-mannose (R00885, EC 2.7.7.13). Catalysed by mannose-1-phosphate guanylyltransferase: Lebu_0519.

Further reactions:
- D-Fructose => D-Fructose 6-phosphate. ATP + D-Fructose <=> ADP + D-Fructose 6-phosphate (R00760, EC 2.7.1.4). Catalysed by fructokinase: Lebu_0629.
- D-Fructose 6-phosphate => D-Fructose 1,6-bisphosphate. ATP + D-Fructose 6-phosphate <=> ADP + D-Fructose 1,6-bisphosphate (R00756, EC 2.7.1.11). Catalysed by 6-phosphofructokinase 1: Lebu_0873.
- D-Fructose 1,6-bisphosphate <=> D-Glyceraldehyde 3-phosphate. D-Fructose 1,6-bisphosphate <=> Glycerone phosphate + D-Glyceraldehyde 3-phosphate (R01068, EC 4.1.2.13). Catalysed by fructose-bisphosphate aldolase, class I: Lebu_1787; fructose-bisphosphate aldolase, class II: Lebu_2198.
- D-Glyceraldehyde 3-phosphate <=> Glycerone phosphate (R01015, EC 5.3.1.1). Catalysed by triosephosphate isomerase (TIM): Lebu_1803.
- D-Fructose 1-phosphate <=> Glycerone phosphate + D-Glyceraldehyde (R02568, EC 4.1.2.13). Catalysed by fructose-bisphosphate aldolase, class I: Lebu_1787; fructose-bisphosphate aldolase, class II: Lebu_2198.
- D-Fructose 1-phosphate => D-Fructose 1,6-bisphosphate. ATP + D-Fructose 1-phosphate <=> ADP + D-Fructose 1,6-bisphosphate (R13203, EC 2.7.1.56). Catalysed by 1-phosphofructokinase: Lebu_0566.
- D-Fructose => D-Fructose 1-phosphate. Protein N(pi)-phospho-L-histidine + D-Fructose <=> Protein histidine + D-Fructose 1-phosphate (R03232, EC 2.7.1.202). Catalysed by fructose PTS system EIIBC or EIIC component: Lebu_0567.
- D-Mannose => D-Mannose 6-phosphate. Protein N(pi)-phospho-L-histidine + D-Mannose <=> Protein histidine + D-Mannose 6-phosphate (R02630, EC 2.7.1.191). Catalysed by mannose PTS system EIIAB component: Lebu_0457, Lebu_2295; mannose PTS system EIIC component: Lebu_0456, Lebu_2294; mannose PTS system EIID component: Lebu_0455, Lebu_2293.
- D-Allose 6-phosphate <=> D-Allulose 6-phosphate (R09030, EC 5.3.1.6). Catalysed by ribose 5-phosphate isomerase B: Lebu_1298, Lebu_1155.
